Type II secretion/Type IV pili in Kaistia 32K

Genome GCF_016629525.1 (Alphaproteobacteria); 1 of 27 orthologous groups present.

- PilF, Type IV pilus assembly pilotin PilF, contains TPR repeats (COG3063): K32_RS05460 (WP_201403055.1, 590 aa)
Not found in this genome: EpsS (COG6003), FimT (COG4970), GspC (COG3031), GspD (COG1450), GspE (COG2804), GspF (COG1459), GspL (COG4972), GspM (COG3166), GspN (COG6001), GspO (COG1989), GspO (COG2165), GspS (COG6002), ComE (COG4796), PulJ (COG4795), PilO (COG3167), FimV (COG3170), PilA (COG4969), PilE (COG4968), PilJ (COG6004), PilT (COG2805), PilV (COG4967), PilW (COG4966), PilX (COG4726), PilY1 (COG3419), PilX2 (COG6006), PilY2 (COG6005)
